Organism: Paraburkholderia antibiotica. Proteins placed by automatic annotation (unreviewed entries).

Sub-pathway: D-glyceraldehyde 3-phosphate and glycerone phosphate from D-glucose
Step 2 of 4: glucose-6-phosphate isomerase (EC 5.3.1.9). Genes: pgi (HHL14_10615, A0A7X9X4G9)
  alpha-D-glucose 6-phosphate = beta-D-fructose 6-phosphate [RHEA:11816]
Step 4 of 4: fructose-bisphosphate aldolase (EC 4.1.2.13). Genes: HHL14_22250 (A0A7X9X8Y8), HHL14_06400 (A0A7X9ZVS7), HHL14_32020 (A0A7Y0A2T5)
  beta-D-fructose 1,6-bisphosphate = D-glyceraldehyde 3-phosphate + dihydroxyacetone phosphate [RHEA:14729]

Sub-pathway: D-glyceraldehyde 3-phosphate from glycerone phosphate
Step 1 of 1: triose-phosphate isomerase (EC 5.3.1.1). Genes: tpiA (HHL14_20025, A0A7X9ZYS2)
  D-glyceraldehyde 3-phosphate = dihydroxyacetone phosphate [RHEA:18585]

Sub-pathway: pyruvate from D-glyceraldehyde 3-phosphate
Step 2 of 5: phosphoglycerate kinase (EC 2.7.2.3). Genes: pgk (HHL14_22260, A0A7X9X8T9)
  (2R)-3-phosphoglycerate + ATP = (2R)-3-phospho-glyceroyl phosphate + ADP [RHEA:14801]
Step 3 of 5: phosphoglycerate mutase (2,3-diphosphoglycerate-dependent) (EC 5.4.2.11); phosphoglycerate mutase (2,3-diphosphoglycerate-independent) (EC 5.4.2.12). Genes: gpmA (HHL14_20615, A0A7X9X832)
  (2R)-2-phosphoglycerate = (2R)-3-phosphoglycerate [RHEA:15901]
Step 4 of 5: phosphopyruvate hydratase (EC 4.2.1.11). Genes: eno (HHL14_03245, A0A7X9X1Q3)
  (2R)-2-phosphoglycerate = phosphoenolpyruvate + H2O [RHEA:10164]
Step 5 of 5: pyruvate kinase (EC 2.7.1.40). Genes: pyk (HHL14_22255, A0A7X9X9L9)
  pyruvate + ATP = phosphoenolpyruvate + ADP + H(+) [RHEA:18157]

Pathway: glycolysis (carbohydrate degradation) in Paraburkholderia antibiotica.
